A KEGG organism pathway
Organism: Mus pahari (shrew mouse) (Eukaryotes > Animals > Mammals > Rodents)
The steps and any description are KEGG's general ones. This genome's genes are matched to them by orthology.

Interactions and regulation (reference wiring, genes placed by orthology):
  Cd80/Cd86 activates Cd28.
  110335433 [MHC2] group (110335433 [MHC2], 110335519 [MHC2], 110335565 [MHC2], 110335584 [MHC2], 110335630 [MHC2], 110335686 [MHC2], 110335782 [MHC2], 110335853 [MHC2], 110335947 [MHC2]) activates 110316786 [TRBV].
  110314674 [MHC1] group (110314674 [MHC1], 110314692 [MHC1], 110314816 [MHC1], 110314822 [MHC1], 110314930 [MHC1], 110314994 [MHC1], 110315033 [MHC1], 110315071 [MHC1], 110315143 [MHC1], 110315275 [MHC1], 110315312 [MHC1], 110315373 [MHC1], 110315457 [MHC1], 110315468 [MHC1], 110315518 [MHC1], 110335754 [MHC1], 110335755 [MHC1], 110335756 [MHC1], 110335839 [MHC1], 110335840 [MHC1], 110335841 [MHC1], 110335989 [MHC1], 110336005 [MHC1], 110336006 [MHC1], 110336017 [MHC1], 110336104 [MHC1]) activates 110316786 [TRBV].
  Faslg activates Fas.

Genes:
  Cpe (110336388): carboxypeptidase E [K01294; EC 3.4.17.10]
  110325528: granzyme B(G,H) [K01353; EC 3.4.21.79]
  110325544: granzyme C [K01353; EC 3.4.21.79]
  110325862: mast cell protease 8 [K01353; EC 3.4.21.79]
  Gad1 (110317896): glutamate decarboxylase 1-like [K01580; EC 4.1.1.15]
  Gad2 (110318146): glutamate decarboxylase 2 [K01580; EC 4.1.1.15]
  110326820: glutamate decarboxylase 1 [K01580; EC 4.1.1.15]
  Tnf (110335791): tumor necrosis factor isoform X1 [K03156]
  Hspd1 (110321472): 60 kDa heat shock protein, mitochondrial [K04077; EC 5.6.1.7]
  110323826: LOW QUALITY PROTEIN: 60 kDa heat shock protein [K04077; EC 5.6.1.7]
  Il1a (110319393): interleukin-1 alpha [K04383]
  Faslg (110322215): tumor necrosis factor ligand superfamily member 6 isoform X1 [K04389]
  Fas (110332797): tumor necrosis factor receptor superfamily member 6 [K04390]
  Il1b (110319321): interleukin-1 beta isoform X1 [K04519]
  110326410: insulin-2 [K04526]
  110333420: insulin-1 [K04526]
  Ifng (110326932): interferon gamma [K04687]
  Il12a (110320680): interleukin-12 subunit alpha [K05406]
  Cd80 (110329945): T-lymphocyte activation antigen CD80 [K05412]
  Cd86 (110330066): T-lymphocyte activation antigen CD86 [K05413]
  Il12b (110332403): interleukin-12 subunit beta [K05425]
  Il2 (110320556): interleukin-2 [K05429]
  Lta (110335951): lymphotoxin-alpha [K05468]
  Cd28 (110322470): T-cell-specific surface glycoprotein CD28 [K06470]
  110314674: MHC class I antigen [K06751]
  110314692: MHC class I antigen [K06751]
  110314816: MHC class I antigen [K06751]
  110314822: MHC class I antigen [K06751]
  110314930: MHC class I antigen [K06751]
  110314994: MHC class I antigen [K06751]
  110315033: MHC class I antigen [K06751]
  110315071: MHC class I antigen [K06751]
  110315143: MHC class I antigen [K06751]
  110315275: MHC class I antigen [K06751]
  110315312: MHC class I antigen [K06751]
  110315373: MHC class I antigen [K06751]
  110315457: MHC class I antigen [K06751]
  110315468: MHC class I antigen [K06751]
  110315518: MHC class I antigen [K06751]
  110335754: MHC class I antigen [K06751]
  110335755: MHC class I antigen [K06751]
  110335756: MHC class I antigen [K06751]
  110335839: MHC class I antigen [K06751]
  110335840: MHC class I antigen [K06751]
  110335841: MHC class I antigen [K06751]
  110335989: MHC class I antigen [K06751]
  110336005: MHC class I antigen [K06751]
  110336006: MHC class I antigen [K06751]
  110336017: MHC class I antigen [K06751]
  110336104: MHC class I antigen [K06751]
  110335433: MHC class II antigen [K06752]
  110335519: MHC class II antigen [K06752]
  110335565: MHC class II antigen [K06752]
  110335584: MHC class II antigen [K06752]
  110335630: MHC class II antigen [K06752]
  110335686: MHC class II antigen [K06752]
  110335782: MHC class II antigen [K06752]
  110335853: MHC class II antigen [K06752]
  110335947: MHC class II antigen [K06752]
  Ptprn (110321303): receptor-type tyrosine-protein phosphatase-like N isoform X1 [K07817; EC 3.1.3.48]
  Ptprn2 (110324241): receptor-type tyrosine-protein phosphatase N2 [K07817; EC 3.1.3.48]
  Prf1 (110327029): perforin-1 [K07818]
  110316786: uncharacterized protein LOC110316786 [K10785]
  Ica1 (110316273): islet cell auto antigen 1 [K19863]

The pathway described above: Type I diabetes mellitus - Mus pahari (shrew mouse)
KEGG pathway mpah04940
Class: Human Diseases > Endocrine and metabolic disease
